Organism: Brachypodium distachyon
Source: MapMan bin assignment (PLAZA 5.0)

Genes assigned to this bin (3):
- LOC100846311 (choline-phosphate cytidylyltransferase 2)
- LOC100825926 (choline-phosphate cytidylyltransferase 1)
- LOC100842053 (choline-phosphate cytidylyltransferase 2)

MapMan bin: Lipid metabolism > glycerolipid biosynthesis > phosphatidylcholine > CTP:phosphorylcholine cytidylyltransferase
Identifier: 5.2.5.3
Parent bin: Lipid metabolism > glycerolipid biosynthesis > phosphatidylcholine
